EMBL GEMs Brevundimonas viscosa CGMCC 1 10683: genome-scale metabolic model of Brevundimonas viscosa CGMCC 1 10683
Built automatically with CarveMe from the RefSeq genome (Machado et al. 2018, PMID 30192979).

The model has 1419 reactions, 1072 metabolites and 569 genes. Metabolites by compartment: cytosol 783, periplasm 159, extracellular space 130.
The model file names no subsystems; reactions are grouped by the subsystem or pathway that their identifiers have in BiGG, VMH, KEGG or MetaCyc, so a group may be only a fragment of its pathway.

Subsystems (reactions, genes):
- Exchange and demand reactions: 130, 0
- Cell Envelope Biosynthesis: 113, 45
- Cofactor and Prosthetic Group Biosynthesis: 113, 92
- Transport, Inner Membrane: 98, 24
- Glycerophospholipid metabolism: 92, 8
- Nucleotide Salvage Pathway: 77, 41
- Transport, Outer Membrane Porin: 58, 2
- Alternate Carbon Metabolism: 56, 37
- Membrane Lipid Metabolism: 56, 29
- Transport, extracellular: 37, 14
- Transport: 36, 18
- Lipopolysaccharide Biosynthesis / Recycling: 34, 17
- Inorganic Ion Transport and Metabolism: 32, 13
- Arginine and proline metabolism: 27, 18
- PHAs Metabolism: 24, 2
- Murein Recycling: 23, 15
- Purine and Pyrimidine Biosynthesis: 23, 22
- Methionine Metabolism: 20, 12
- Tyrosine, Tryptophan, and Phenylalanine Metabolism: 19, 19
- Oxidative Phosphorylation: 17, 21
- Lysine metabolism: 16, 7
- Glycolysis / Gluconeogenesis: 16, 15
- Reactions with no subsystem: 14, 11
- Histidine metabolism: 14, 16
- Transport, Outer Membrane: 13, 11
- Murein Biosynthesis: 13, 7
- Pentose phosphate pathway: 11, 9
- Folate Metabolism: 11, 6
- Valine, leucine, and isoleucine metabolism: 10, 6
- Cysteine Metabolism: 10, 19
- Threonine and Lysine Metabolism: 10, 11
- Membrane Metabolism: 10, 1
- Pyruvate metabolism: 9, 10
- Citric Acid Cycle: 9, 8
- Glycine and Serine Metabolism: 9, 9
- 4 hydroxyphenylacetate catabolism: 7, 1
- Vitamins and Cofactor Biosynthesis: 7, 4
- Aromatic Compounds Degradation, B Ketoadipate pathway: 6, 1
- Amino acids and related molecules: 6, 4
- Carbohydrates and related molecules: 6, 2
- Anaplerotic Reactions: 6, 7
- Tyrosine metabolism: 5, 4
- Alanine and Aspartate Metabolism: 5, 5
- Lipids: 4, 1
- Aromatic Compound degradation: 4, 1
- Glycine, serine, alanine, and threonine metabolism: 4, 3
- NAD Metabolism: 4, 2
- Glycolysis: 3, 1
- Butanoate metabolism: 3, 2
- Lysine biosynthesis: 3, 2
- Nucleotide Metabolism: 3, 3
- Methylglyoxal Metabolism: 3, 2
- Fructose and mannose metabolism: 3, 2
- Galactose metabolism: 3, 0
- Glutamate metabolism: 3, 3
- Glyoxylate Metabolism: 3, 2
- Nitrogen metabolism: 3, 3
- Central Metabolism: 3, 4
- Valine, leucine and isoleucine degradation: 3, 4
- Fatty Acid Degradation: 2, 1
- Nucleotides and nucleic acids: 2, 3
- Nucleotides: 2, 3
- TCA cycle: 2, 3
- Amino Acid Metabolism: 2, 3
- Redox Metabolism: 2, 2
- cyanophycin metabolism: 2, 2
- Membrane bioenergetics: 2, 1
- Other Amino Acid Metabolism: 2, 3
- Purine metabolism: 2, 1
- Folate biosynthesis: 2, 1
- Riboflavin metabolism: 2, 3
- Pyrimidine metabolism: 2, 1
- Biomass and maintenance functions: 2, 2
- Gluconeogenesis: 2, 1
- Xylan Metabolism: 2, 1
- Benzoate degradation: 1, 1
- Coenzymes and prosthetic groups: 1, 1
- Purine metabolism (De novo): 1, 2
- IMP Biosynthesis: 1, 2
- Stickland Reaction: 1, 1
- Glycerolipid metabolism: 1, 1
- Alternate Carbon and Nitrogen source, Amines and Polyamines Metabolism: 1, 1
- Glycine, serine and threonine metabolism: 1, 1
- Fatty Acid Metabolism: 1, 0
- Fatty acid synthesis: 1, 0
- Glyoxylate and dicarboxylate metabolism: 1, 1
- Calvin cycle/Pentose phosphate pathway: 1, 1
- Channel-type facilitator: 1, 4
- Starch and sucrose metabolism: 1, 1
- Polyprenyl Metabolism: 1, 1
- Inositol phosphate metabolism: 1, 0
- 1 2 Propanediol Catabolism: 1, 1
- Inositol Metabolism: 1, 1
- Other: 1, 0
- Glutathione metabolism: 1, 1
- Respiration: 1, 1
- Secondary transporters: 1, 1
- Oxidoreduction of electron transfer metabolites: 1, 1
- SUC transport: 1, 0
- Sulfur metabolism: 1, 0
- Cofactor and Prosthetic Group Metabolism: 1, 3
- Aminosugar metabolism: 1, 1

Biomass reaction Biomass reaction: 0.000215957 10-Formyltetrahydrofolate + 0.497466 L-Alanine + 0.000215957 S-Adenosyl-L-methionine + 0.286451 L-Arginine + 0.233442 L-Asparagine + 0.233442 L-Aspartate + 52.4155 ATP + 0.00504062 Calcium + 0.00504062 Chloride + 0.000557809 Coenzyme A + 9.68419e-05 Co2+ + 0.129292 CTP + 0.000686609 Cu2+ + 0.0886878 L-Cysteine + 0.0253397 DATP + 0.0261638 DCTP + 0.0261638 DGTP + 0.0253397 DTTP + 0.000215957 Flavin adenine dinucleotide oxidized + 0.00650293 Fe2+ + 0.00756142 Fe3+ + 0.254849 L-Glutamine + 0.254849 L-Glutamate + 0.59329 Glycine + 0.208303 GTP + 47.0666 H2O + 0.0917461 L-Histidine + 0.281354 L-Isoleucine + 0.189029 Potassium + 0.436303 L-Leucine + 0.332324 L-Lysine + 0.148832 L-Methionine + 0.00840103 Magnesium + 0.000215957 5,10-Methylenetetrahydrofolate + 0.000669178 Mn2+ + 9.68419e-05 Menaquinol 8 + 0.00177318 Nicotinamide adenine dinucleotide + 0.000432883 Nicotinamide adenine dinucleotide phosphate + 0.179414 L-Phenylalanine + 0.214074 L-Proline + 0.000215957 Pyridoxal 5'-phosphate + 0.000215957 Riboflavin + 0.208977 L-Serine + 0.004201 Sulfate + 0.000215957 5,6,7,8-Tetrahydrofolate + 0.000215957 Thiamine diphosphate + 0.245675 L-Threonine + 0.0550478 L-Tryptophan + 0.133541 L-Tyrosine + 0.0968419 Undecaprenyl-diphospho-N-acetylmuramoyl-(N-acetylglucosamine)-L-ala-D-glu-meso-2,6-diaminopimeloyl-D-ala-D-ala + 0.139553 UTP + 0.409798 L-Valine + 0.000330231 Zinc => 52.2462 ADP + 52.2462 H+ + 52.242 Phosphate + 0.749462 Diphosphate